One subsystem of AGORA2 Neglecta timonensis DSM 102082, a genome-scale metabolic model of Neglecta timonensis DSM 102082, version 2.01: 6 reactions and 16 genes.
Reactions are grouped by the subsystem they have in other AGORA2 strains.

reaction | equation | compartment | EC | gene rule | PMID
N-acetylglutamate synthase | Acetyl-CoA + L-glutamate -> N-acetyl-L-glutamate(2-) + Coenzyme A + proton | cytoplasm | 2.3.1.1 | argJ or BN3911_RS10650 or BN3911_RS07735 or BN3911_RS03835 or BN3911_RS12060 or BN3911_RS11310 or BN3911_RS12875 or BN3911_RS16980 or BN3911_RS05545 or BN3911_RS02465 or BN3911_RS06310 or BN3911_RS02780 | -
Acetylornithine deacetylase, reversible | N(2)-acetyl-L-ornithine + Water <-> Acetate + Ornithine | cytoplasm | 3.5.1.14, 3.5.1.16 | BN3911_RS11475 | -
ornithine carbamoyltransferase | Carbamoyl phosphate + Ornithine <-> L-citrulline + proton + hydrogenphosphate | cytoplasm | 2.1.3.3 | argF | -
N-acetyl-g-glutamyl-phosphate reductase | 2-acetamido-5-oxopentanoate + Nicotinamide adenine dinucleotide phosphate + hydrogenphosphate <-> N-acetyl-L-gamma-glutamyl phosphate(3-) + proton + Nicotinamide adenine dinucleotide phosphate - reduced | cytoplasm | 1.2.1.38 | argC | -
L-Glutamate 5-Semialdehyde Dehydratase (Spontaneous) | L-Glutamate 5-semialdehyde -> 1-Pyrroline-5-carboxylate + Water + proton | cytoplasm | - | - | -
Spermidine Synthase | S-Adenosylmethioninamine + Putrescine -> 5-Methylthioadenosine + proton + Spermidine | cytoplasm | 2.5.1.16 | speE | -

Subsystem: Urea cycle